# Vesicle trafficking > endocytic trafficking > Retromer-mediated protein recycling > Retromer complex > component VPS29

Organism: Beta vulgaris
Source: MapMan bin assignment (PLAZA 5.0)

Genes assigned to this bin (1):
- EL10Ac8g19266

Identifier: 22.4.2.1.2
Parent bin: Vesicle trafficking > endocytic trafficking > Retromer-mediated protein recycling > Retromer complex
